Organism: Nyctereutes procyonoides. Proteins placed by automatic annotation (unreviewed entries).

Sub-pathway: dopamine from L-tyrosine
Step 1 of 2: tyrosine 3-monooxygenase (EC 1.14.16.2). Genes: NYPRO_LOCUS2707 (A0A811XY50)
  (6R)-L-erythro-5,6,7,8-tetrahydrobiopterin + L-tyrosine + O2 = (4aS,6R)-4a-hydroxy-L-erythro-5,6,7,8-tetrahydrobiopterin + L-dopa [RHEA:18201]

Pathway: dopamine biosynthesis (catecholamine biosynthesis) in Nyctereutes procyonoides.
